N(7)-methylguanine-tRNA biosynthesis in Brucella oryzae

Class: tRNA modification. Proteins placed by automatic annotation (unreviewed entries).

Member: tRNA (guanine(46)-N(7))-methyltransferase (EC 2.1.1.33). Genes: trmB (C3731_08230, A0A2S7J241)
  guanosine(46) in tRNA + S-adenosyl-L-methionine = N(7)-methylguanosine(46) in tRNA + S-adenosyl-L-homocysteine [RHEA:42708]
